L-phenylalanine degradation in Photobacterium jeanii

Class: Amino-acid degradation. Proteins placed by automatic annotation (unreviewed entries).

Sub-pathway: acetoacetate and fumarate from L-phenylalanine
Step 1 of 6: phenylalanine 4-monooxygenase (EC 1.14.16.1). Genes: phhA (A3K86_18940, A0A178K168)
  (6R)-L-erythro-5,6,7,8-tetrahydrobiopterin + L-phenylalanine + O2 = (4aS,6R)-4a-hydroxy-L-erythro-5,6,7,8-tetrahydrobiopterin + L-tyrosine [RHEA:20273]
